# Chromatin organisation > post-translational histone modification > histone methylation > lysine methylation > class-I histone methyltransferase activities > PRC2 histone methylation complex

Organism: Arabidopsis thaliana
Source: MapMan bin assignment (MapMan store resource 532)

Chromatin organisation > post-translational histone modification > histone methylation > lysine methylation > class-I histone methyltransferase activities > PRC2 histone methylation complex > VRN/FIS/EMF core subcomplexes (9):
AT4G16810, CLF, EMF2, FIE, FIS2, MEA, MSI1, SWN, VRN2

Chromatin organisation > post-translational histone modification > histone methylation > lysine methylation > class-I histone methyltransferase activities > PRC2 histone methylation complex > associated protein factors (18):
VEL1 AT3G21295 AT1G22950 AT3G03140 AT5G24500 AT5G43660 VIN3 VEL2 TRB2 VRN5 AT1G51745 AT3G18210 TRB1 BLI AT1G48740 AT1G48700 AT3G63270 TRB3

Identifier: 12.3.1.1.2.1
Parent bin: Chromatin organisation > post-translational histone modification > histone methylation > lysine methylation > class-I histone methyltransferase activities
Child terms with annotated genes: Chromatin organisation > post-translational histone modification > histone methylation > lysine methylation > class-I histone methyltransferase activities > PRC2 histone methylation complex > VRN/FIS/EMF core subcomplexes (9); Chromatin organisation > post-translational histone modification > histone methylation > lysine methylation > class-I histone methyltransferase activities > PRC2 histone methylation complex > associated protein factors (18)
